Steroid hormone biosynthesis in Moniliophthora perniciosa (strain FA553 / isolate CP02)
Subsystem of Path2Models BMID000000141409, a genome-scale metabolic model of Moniliophthora perniciosa (strain FA553 / isolate CP02). It holds 4 reactions and 1 gene.
The model assigns no subsystems; reactions are grouped by the KEGG pathway of their KEGG reaction, so a group may be only a fragment of its pathway. Arrows are two-way because the pipeline did not curate directions.

- H(+) + NADH(2-) + estrone <-> 17beta-estradiol + NAD(+) in the intracellular. Estradiol-17beta:NAD+ 17-oxidoreductase (EC 1.1.1.51, 1.1.1.62), encoded by MPER_13572. KEGG R02352.
- H(+) + estrone + NADPH <-> 17beta-estradiol + NADP(+) in the intracellular. Estradiol-17beta:NADP+ 17-oxidoreductase (EC 1.1.1.51, 1.1.1.62), encoded by MPER_13572. KEGG R02353.
- H(+) + 16alpha-hydroxyestrone + NADPH <-> estriol + NADP(+) in the intracellular. Estriol:NADP+ 17-oxidoreductase (EC 1.1.1.62), encoded by MPER_13572. KEGG R04682.
- H(+) + NADH(2-) + 16alpha-hydroxyestrone <-> estriol + NAD(+) in the intracellular. Estriol:NAD+ 17-oxidoreductase (EC 1.1.1.62), encoded by MPER_13572. KEGG R04681.